A KEGG organism pathway
Organism: Zerene cesonia (dogface butterfly) (Eukaryotes > Animals > Insects > Lepidoptera)
Derived from the reference map by orthology, which does not show that the pathway is active here.

[Reaction sequence 1 (genes listed for only part of it)]
Step 1: 5-Phospho-alpha-D-ribose 1-diphosphate + L-Glutamine => 5-Phosphoribosylamine. 5-Phosphoribosylamine + Diphosphate + L-Glutamate <=> L-Glutamine + 5-Phospho-alpha-D-ribose 1-diphosphate + H2O (R01072, EC 2.4.2.14). Catalysed by amidophosphoribosyltransferase: 119830385.
Step 2: 5-Phosphoribosylamine => 5'-Phosphoribosylglycinamide. ATP + 5-Phosphoribosylamine + Glycine <=> ADP + Orthophosphate + 5'-Phosphoribosylglycinamide (R04144, EC 6.3.4.13). Catalysed by phosphoribosylamine--glycine ligase / phosphoribosylglycinamide formyltransferase / phosphoribosylformylglycinamidine cyclo-ligase: Gart (119830621).
Step 3: 5'-Phosphoribosylglycinamide => 5'-Phosphoribosyl-N-formylglycinamide. 10-Formyltetrahydrofolate + 5'-Phosphoribosylglycinamide <=> Tetrahydrofolate + 5'-Phosphoribosyl-N-formylglycinamide (R04325, EC 2.1.2.2). Catalysed by phosphoribosylamine--glycine ligase / phosphoribosylglycinamide formyltransferase / phosphoribosylformylglycinamidine cyclo-ligase: Gart.
Step 4: 5'-Phosphoribosyl-N-formylglycinamide => 2-(Formamido)-N1-(5'-phosphoribosyl)acetamidine. ATP + 5'-Phosphoribosyl-N-formylglycinamide + L-Glutamine + H2O <=> ADP + Orthophosphate + 2-(Formamido)-N1-(5'-phosphoribosyl)acetamidine + L-Glutamate (R04463, EC 6.3.5.3). Catalysed by phosphoribosylformylglycinamidine synthase: Pfas (119831034).
Step 5: 2-(Formamido)-N1-(5'-phosphoribosyl)acetamidine => Aminoimidazole ribotide. ATP + 2-(Formamido)-N1-(5'-phosphoribosyl)acetamidine <=> ADP + Orthophosphate + Aminoimidazole ribotide (R04208, EC 6.3.3.1). Catalysed by phosphoribosylamine--glycine ligase / phosphoribosylglycinamide formyltransferase / phosphoribosylformylglycinamidine cyclo-ligase: Gart.
Step 6: Aminoimidazole ribotide => 5-Carboxyamino-1-(5-phospho-D-ribosyl)imidazole. Reaction R07404. No gene is listed for this step.
Step 7: 5-Carboxyamino-1-(5-phospho-D-ribosyl)imidazole <=> 1-(5-Phospho-D-ribosyl)-5-amino-4-imidazolecarboxylate. Reaction R07405. No gene is listed for this step.
Alternative to steps 6-7: Aminoimidazole ribotide <=> 1-(5-Phospho-D-ribosyl)-5-amino-4-imidazolecarboxylate. 1-(5-Phospho-D-ribosyl)-5-amino-4-imidazolecarboxylate <=> Aminoimidazole ribotide + CO2 (R04209, EC 4.1.1.21). Catalysed by phosphoribosylaminoimidazole carboxylase / phosphoribosylaminoimidazole-succinocarboxamide synthase: 119830235, 119830386.
Step 8: 1-(5-Phospho-D-ribosyl)-5-amino-4-imidazolecarboxylate <=> 1-(5'-Phosphoribosyl)-5-amino-4-(N-succinocarboxamide)-imidazole. ATP + 1-(5-Phospho-D-ribosyl)-5-amino-4-imidazolecarboxylate + L-Aspartate <=> ADP + Orthophosphate + 1-(5'-Phosphoribosyl)-5-amino-4-(N-succinocarboxamide)-imidazole (R04591, EC 6.3.2.6). Catalysed by phosphoribosylaminoimidazole carboxylase / phosphoribosylaminoimidazole-succinocarboxamide synthase: 119830235, 119830386.
Step 9: 1-(5'-Phosphoribosyl)-5-amino-4-(N-succinocarboxamide)-imidazole <=> 1-(5'-Phosphoribosyl)-5-amino-4-imidazolecarboxamide. 1-(5'-Phosphoribosyl)-5-amino-4-(N-succinocarboxamide)-imidazole <=> Fumarate + 1-(5'-Phosphoribosyl)-5-amino-4-imidazolecarboxamide (R04559, EC 4.3.2.2). Catalysed by adenylosuccinate lyase: Adsl (119832156).
Step 10: 1-(5'-Phosphoribosyl)-5-amino-4-imidazolecarboxamide => 1-(5'-Phosphoribosyl)-5-formamido-4-imidazolecarboxamide. 10-Formyltetrahydrofolate + 1-(5'-Phosphoribosyl)-5-amino-4-imidazolecarboxamide <=> Tetrahydrofolate + 1-(5'-Phosphoribosyl)-5-formamido-4-imidazolecarboxamide (R04560, EC 2.1.2.3). Catalysed by phosphoribosylaminoimidazolecarboxamide formyltransferase / IMP cyclohydrolase: 119840363.
Step 11: 1-(5'-Phosphoribosyl)-5-formamido-4-imidazolecarboxamide <=> IMP. IMP + H2O <=> 1-(5'-Phosphoribosyl)-5-formamido-4-imidazolecarboxamide (R01127, EC 3.5.4.10). Catalysed by phosphoribosylaminoimidazolecarboxamide formyltransferase / IMP cyclohydrolase: 119840363.

[Reaction sequence 2]
Step 1: AMP => IMP. AMP + H2O <=> IMP + Ammonia (R00181, EC 3.5.4.6). Catalysed by AMP deaminase: 119828575, 119828754.
Step 2: IMP => Inosine. IMP + H2O <=> Inosine + Orthophosphate (R01126, EC 3.1.3.5). Catalysed by 5'-nucleotidase: Nt5b (119833721), 119836982.
Step 3: From the substrate of step 1: AMP => Adenosine. AMP + H2O <=> Adenosine + Orthophosphate (R00183, EC 3.1.3.5). Catalysed by 5'-nucleotidase: Nt5b, 119836982.
Step 4: Adenosine => Inosine. Adenosine + H2O <=> Inosine + Ammonia (R01560, EC 3.5.4.4). Catalysed by adenosine deaminase CECR1: 119834189, 119834193, Adgf (119835153).
Step 5: Inosine <=> Hypoxanthine. Inosine + Orthophosphate <=> Hypoxanthine + alpha-D-Ribose 1-phosphate (R01863, EC 2.4.2.1). Catalysed by purine-nucleoside phosphorylase: 119828311.
Step 6: Hypoxanthine => Xanthine. Hypoxanthine + NAD+ + H2O <=> Xanthine + NADH + H+ (R01768, EC 1.17.1.4). Catalysed by xanthine dehydrogenase/oxidase: 119832790, Aox2 (119832800), 119832806, 119832807, 119832832, 119832842, 119833037, ry (119834532), Xdh2 (119834570). Alternatively: Hypoxanthine + Oxygen + H2O <=> Xanthine + Hydrogen peroxide (R01769, EC 1.17.3.2). Catalysed by xanthine dehydrogenase/oxidase: 119832790, Aox2, 119832806, 119832807, 119832832, 119832842, 119833037, ry, Xdh2.
Step 7: Xanthine => Urate. Xanthine + NAD+ + H2O <=> Urate + NADH + H+ (R02103, EC 1.17.1.4). Catalysed by xanthine dehydrogenase/oxidase: 119832790, Aox2, 119832806, 119832807, 119832832, 119832842, 119833037, ry, Xdh2. Alternatively: Xanthine + H2O + Oxygen <=> Urate + Hydrogen peroxide (R02107, EC 1.17.3.2). Catalysed by xanthine dehydrogenase/oxidase: 119832790, Aox2, 119832806, 119832807, 119832832, 119832842, 119833037, ry, Xdh2.

[Reaction sequence 3]
Step 1: Xanthine => Urate. Reaction R02103 (119832790, Aox2, 119832806, 119832807, 119832832, 119832842, 119833037, ry, Xdh2), as in step 7 of reaction sequence 2. Alternatively: Reaction R02107 (119832790, Aox2, 119832806, 119832807, 119832832, 119832842, 119833037, ry, Xdh2), as in step 7 of reaction sequence 2.
Step 2: Urate => 5-Hydroxyisourate. Urate + Oxygen + H2O <=> 5-Hydroxyisourate + Hydrogen peroxide (R02106, EC 1.7.3.3). Catalysed by urate oxidase: Uro (119829197).
Step 3: 5-Hydroxyisourate => 5-Hydroxy-2-oxo-4-ureido-2,5-dihydro-1H-imidazole-5-carboxylate. 5-Hydroxyisourate + H2O <=> 5-Hydroxy-2-oxo-4-ureido-2,5-dihydro-1H-imidazole-5-carboxylate (R06601, EC 3.5.2.17). Catalysed by 5-hydroxyisourate hydrolase: 119836705.
Step 4: 5-Hydroxy-2-oxo-4-ureido-2,5-dihydro-1H-imidazole-5-carboxylate => (S)-Allantoin. 5-Hydroxy-2-oxo-4-ureido-2,5-dihydro-1H-imidazole-5-carboxylate <=> (S)-Allantoin + CO2 (R06604, EC 4.1.1.97). Catalysed by 2-oxo-4-hydroxy-4-carboxy-5-ureidoimidazoline decarboxylase: 119833262.
Step 5: (S)-Allantoin <=> Allantoate. (S)-Allantoin + H2O <=> Allantoate (R02425, EC 3.5.2.5). Catalysed by allantoinase: 119835032, 119835037.
Step 6: Allantoate <=> Urea. Allantoate + H2O <=> (S)-Ureidoglycolate + Urea (R02422, EC 3.5.3.4). Catalysed by allantoicase: 119840552.

[Reaction sequence 4]
Step 1: IMP => N6-(1,2-Dicarboxyethyl)-AMP. GTP + IMP + L-Aspartate <=> GDP + Orthophosphate + N6-(1,2-Dicarboxyethyl)-AMP (R01135, EC 6.3.4.4). Catalysed by adenylosuccinate synthase: Adss (119828383).
Step 2: N6-(1,2-Dicarboxyethyl)-AMP => AMP. N6-(1,2-Dicarboxyethyl)-AMP <=> Fumarate + AMP (R01083, EC 4.3.2.2). Catalysed by adenylosuccinate lyase: Adsl.
Step 3: AMP <=> ADP. ATP + AMP <=> 2 ADP (R00127, EC 2.7.4.3). Catalysed by adenylate kinase: Ak1 (119829204), Ak2 (119829250), 119829909, 119831285; adenylate kinase: 119829470, 119829478. Alternatively: Nucleoside triphosphate + AMP <=> NDP + ADP (R00333, EC 2.7.4.10). Catalysed by nucleoside-triphosphate--adenylate kinase: 119830030, 119830367.
Step 4: ADP <=> ATP. ATP + NDP <=> ADP + Nucleoside triphosphate (R00331, EC 2.7.4.6). Catalysed by nucleoside-diphosphate kinase: 119829339, nmdyn-D7 (119829486), awd (119830209), nmdyn-D6 (119840082).

[Reaction sequence 5]
Step 1: IMP => Xanthosine 5'-phosphate. IMP + NAD+ + H2O <=> Xanthosine 5'-phosphate + NADH + H+ (R01130, EC 1.1.1.205). Catalysed by IMP dehydrogenase: ras (119833201).
Step 2: Xanthosine 5'-phosphate => GMP. ATP + Xanthosine 5'-phosphate + Ammonia <=> AMP + Diphosphate + GMP (R01230, EC 6.3.5.2). Catalysed by GMP synthase (glutamine-hydrolysing): bur (119840244). Alternatively: ATP + Xanthosine 5'-phosphate + L-Glutamine + H2O <=> AMP + Diphosphate + GMP + L-Glutamate (R01231, EC 6.3.5.2). Catalysed by GMP synthase (glutamine-hydrolysing): bur.
Step 3: GMP <=> GDP. ATP + GMP <=> ADP + GDP (R00332, EC 2.7.4.8). Catalysed by guanylate kinase: 119829293.
Step 4: GDP <=> GTP. ATP + GDP <=> ADP + GTP (R00330, EC 2.7.4.6). Catalysed by nucleoside-diphosphate kinase: 119829339, nmdyn-D7, awd, nmdyn-D6.

[Reaction sequence 6]
Step 1: GMP => Guanosine. GMP + H2O <=> Guanosine + Orthophosphate (R01227, EC 3.1.3.5). Catalysed by 5'-nucleotidase: Nt5b, 119836982.
Step 2: Guanosine <=> Guanine. Guanosine + Orthophosphate <=> Guanine + alpha-D-Ribose 1-phosphate (R02147, EC 2.4.2.1). Catalysed by purine-nucleoside phosphorylase: 119828311.
Step 3: Guanine => Xanthine. Guanine + H2O <=> Xanthine + Ammonia (R01676, EC 3.5.4.3). Catalysed by guanine deaminase: 119829080.
Step 4: Xanthine => Urate. Reaction R02103 (119832790, Aox2, 119832806, 119832807, 119832832, 119832842, 119833037, ry, Xdh2), as in step 7 of reaction sequence 2. Alternatively: Reaction R02107 (119832790, Aox2, 119832806, 119832807, 119832832, 119832842, 119833037, ry, Xdh2), as in step 7 of reaction sequence 2.

[Reaction sequence 7]
Step 1: ADP => dADP. dADP + Thioredoxin disulfide + H2O <=> Thioredoxin + ADP (R02017, EC 1.17.4.1). Catalysed by ribonucleoside-diphosphate reductase subunit M1: RnrL (119834612); ribonucleoside-diphosphate reductase subunit M2: RnrS (119829475).
Step 2: dADP <=> dATP. ATP + dADP <=> ADP + dATP (R01137, EC 2.7.4.6). Catalysed by nucleoside-diphosphate kinase: 119829339, nmdyn-D7, awd, nmdyn-D6.
Step 3: New starting compound: GDP => dGDP. dGDP + Thioredoxin disulfide + H2O <=> GDP + Thioredoxin (R02019, EC 1.17.4.1). Catalysed by ribonucleoside-diphosphate reductase subunit M1: RnrL; ribonucleoside-diphosphate reductase subunit M2: RnrS.
Step 4: dGDP <=> dGTP. ATP + dGDP <=> ADP + dGTP (R01857, EC 2.7.4.6). Catalysed by nucleoside-diphosphate kinase: 119829339, nmdyn-D7, awd, nmdyn-D6.
Step 5: New starting compound: CDP => dCDP. dCDP + Thioredoxin disulfide + H2O <=> Thioredoxin + CDP (R02024, EC 1.17.4.1). Catalysed by ribonucleoside-diphosphate reductase subunit M1: RnrL; ribonucleoside-diphosphate reductase subunit M2: RnrS.
Step 6: dCDP => dCTP. ATP + dCDP <=> ADP + dCTP (R02326, EC 2.7.4.6). Catalysed by nucleoside-diphosphate kinase: 119829339, nmdyn-D7, awd, nmdyn-D6.
Step 7: New starting compound: UDP => dUDP. dUDP + Thioredoxin disulfide + H2O <=> Thioredoxin + UDP (R02018, EC 1.17.4.1). Catalysed by ribonucleoside-diphosphate reductase subunit M1: RnrL; ribonucleoside-diphosphate reductase subunit M2: RnrS.
Step 8: dUDP => dUTP. ATP + dUDP <=> ADP + dUTP (R02331, EC 2.7.4.6). Catalysed by nucleoside-diphosphate kinase: 119829339, nmdyn-D7, awd, nmdyn-D6.

[Further reactions]
D-Ribose 5-phosphate => 5-Phospho-alpha-D-ribose 1-diphosphate. ATP + D-Ribose 5-phosphate <=> AMP + 5-Phospho-alpha-D-ribose 1-diphosphate (R01049, EC 2.7.6.1). Catalysed by ribose-phosphate pyrophosphokinase: Prps (119839591), 119839659.
1-(5'-Phosphoribosyl)-5-amino-4-imidazolecarboxamide <=> 5-Amino-4-imidazolecarboxyamide. 1-(5'-Phosphoribosyl)-5-amino-4-imidazolecarboxamide + Diphosphate <=> 5-Amino-4-imidazolecarboxyamide + 5-Phospho-alpha-D-ribose 1-diphosphate (R04378, EC 2.4.2.7). Catalysed by adenine phosphoribosyltransferase: Aprt (119836699).
Adenine <=> Deoxyadenosine. Deoxyadenosine + Orthophosphate <=> Adenine + 2-Deoxy-D-ribose 1-phosphate (R02557, EC 2.4.2.1). Catalysed by purine-nucleoside phosphorylase: 119828311.
Deoxyadenosine => dAMP. ATP + Deoxyadenosine <=> ADP + dAMP (R02089, EC 2.7.1.145). Catalysed by deoxynucleoside kinase: 119829693, 119832290.
dAMP <=> dADP. ATP + dAMP <=> ADP + dADP (R01547, EC 2.7.4.3). Catalysed by adenylate kinase: Ak1, Ak2, 119829909, 119831285; adenylate kinase: 119829470, 119829478.
dAMP <=> Deoxyadenosine. dAMP + H2O <=> Deoxyadenosine + Orthophosphate (R02088, EC 3.1.3.5, 3.1.3.89). Catalysed by 5'-nucleotidase: Nt5b, 119836982; 5'-deoxynucleotidase: 119829745.
Deoxyadenosine => Deoxyinosine. Deoxyadenosine + H2O <=> Deoxyinosine + Ammonia (R02556, EC 3.5.4.4). Catalysed by adenosine deaminase CECR1: 119834189, 119834193, Adgf.
Deoxyinosine <=> Hypoxanthine. Deoxyinosine + Orthophosphate <=> Hypoxanthine + 2-Deoxy-D-ribose 1-phosphate (R02748, EC 2.4.2.1). Catalysed by purine-nucleoside phosphorylase: 119828311.
Adenine => 8-Hydroxyadenine. Adenine + NAD+ + H2O <=> 8-Hydroxyadenine + NADH + H+ (R12987, EC 1.17.1.4). Catalysed by xanthine dehydrogenase/oxidase: 119832790, Aox2, 119832806, 119832807, 119832832, 119832842, 119833037, ry, Xdh2.
8-Hydroxyadenine => 2,8-Dihydroxyadenine. 8-Hydroxyadenine + NAD+ + H2O <=> 2,8-Dihydroxyadenine + NADH + H+ (R12988, EC 1.17.1.4). Catalysed by xanthine dehydrogenase/oxidase: 119832790, Aox2, 119832806, 119832807, 119832832, 119832842, 119833037, ry, Xdh2.
8-Hydroxyadenine => 2,8-Dihydroxyadenine. 8-Hydroxyadenine + H2O + Oxygen <=> 2,8-Dihydroxyadenine + Hydrogen peroxide (R12990, EC 1.17.3.2). Catalysed by xanthine dehydrogenase/oxidase: 119832790, Aox2, 119832806, 119832807, 119832832, 119832842, 119833037, ry, Xdh2.
Adenine => 8-Hydroxyadenine. Adenine + H2O + Oxygen <=> 8-Hydroxyadenine + Hydrogen peroxide (R12989, EC 1.17.3.2). Catalysed by xanthine dehydrogenase/oxidase: 119832790, Aox2, 119832806, 119832807, 119832832, 119832842, 119833037, ry, Xdh2.
AMP <=> Adenine. AMP + Diphosphate <=> Adenine + 5-Phospho-alpha-D-ribose 1-diphosphate (R00190, EC 2.4.2.7). Catalysed by adenine phosphoribosyltransferase: Aprt.
Adenosine <=> AMP. ATP + Adenosine <=> ADP + AMP (R00185, EC 2.7.1.20). Catalysed by adenosine kinase: Adk2 (119840028).
Adenosine <=> Adenine. Adenosine + Orthophosphate <=> Adenine + alpha-D-Ribose 1-phosphate (R01561, EC 2.4.2.1). Catalysed by purine-nucleoside phosphorylase: 119828311.
Xanthosine 5'-phosphate => Xanthosine. Xanthosine 5'-phosphate + H2O <=> Xanthosine + Orthophosphate (R02719, EC 3.1.3.5). Catalysed by 5'-nucleotidase: Nt5b, 119836982.
Xanthosine <=> Xanthine. Xanthosine + Orthophosphate <=> Xanthine + alpha-D-Ribose 1-phosphate (R02297, EC 2.4.2.1). Catalysed by purine-nucleoside phosphorylase: 119828311.
P1,P4-Bis(5'-adenosyl)tetraphosphate => ATP. P1,P4-Bis(5'-adenosyl)tetraphosphate + H2O <=> ATP + AMP (R00184, EC 3.6.1.17). Catalysed by bis(5'-nucleosidyl)-tetraphosphatase: Apf (119832032).
ATP => ADP. ATP + H2O <=> ADP + Orthophosphate (R00086, EC 3.6.1.15). Catalysed by nucleoside-triphosphatase: 119832580.
ATP => 3',5'-Cyclic AMP. ATP <=> 3',5'-Cyclic AMP + Diphosphate (R00089, EC 4.6.1.1). Catalysed by adenylate cyclase: 119829369; adenylate cyclase 1: rut (119834784); adenylate cyclase 2: 119840764; adenylate cyclase 3: Ac3 (119834210); adenylate cyclase 5: 119835849; adenylate cyclase 8: Adcy8 (119829857); adenylate cyclase 9: Ac13E (119833421); adenylate cyclase 10: DhpD (119829054), 119831908.
3',5'-Cyclic AMP => AMP. 3',5'-Cyclic AMP + H2O <=> AMP (R00191, EC 3.1.4.17, 3.1.4.53). Catalysed by cAMP-specific phosphodiesterase 4: 119831464; dual 3',5'-cyclic-AMP and -GMP phosphodiesterase 11: Pde11 (119840283); calcium/calmodulin-dependent 3',5'-cyclic nucleotide phosphodiesterase: Pde1c (119828197); cGMP-dependent 3',5'-cyclic phosphodiesterase: 119834443; high affinity cAMP-specific 3',5'-cyclic phosphodiesterase 7: 119835437; high affinity cAMP-specific and IBMX-insensitive 3',5'-cyclic phosphodiesterase 8: Pde8 (119831751); cAMP and cAMP-inhibited cGMP 3',5'-cyclic phosphodiesterase 10: 119833936, 119835880.
GMP => IMP. IMP + Ammonia + NADP+ <=> GMP + NADPH + H+ (R01134, EC 1.7.1.7). Catalysed by GMP reductase: 119836975.
GDP => GMP. GDP + H2O <=> GMP + Orthophosphate (R00328, EC 3.6.1.6). Catalysed by ectonucleoside triphosphate diphosphohydrolase 5/6: NTPase (119836148); soluble calcium-activated nucleotidase 1: 119832552.
dGTP => dGMP. dGTP + H2O <=> dGMP + Diphosphate (R01855, EC 3.6.1.-). Catalysed by XTP/dITP diphosphohydrolase: 119829036.
dGMP <=> Deoxyguanosine. dGMP + H2O <=> Deoxyguanosine + Orthophosphate (R01968, EC 3.1.3.5, 3.1.3.89). Catalysed by 5'-nucleotidase: Nt5b, 119836982; 5'-deoxynucleotidase: 119829745.
Deoxyguanosine <=> dGMP. ATP + Deoxyguanosine <=> ADP + dGMP (R01967, EC 2.7.1.145). Catalysed by deoxynucleoside kinase: 119829693, 119832290.
dGMP <=> dGDP. ATP + dGMP <=> ADP + dGDP (R02090, EC 2.7.4.8). Catalysed by guanylate kinase: 119829293.
N6-Succino-2-amino-2'-deoxyadenylate => dZMP. N6-Succino-2-amino-2'-deoxyadenylate <=> dZMP + Fumarate (R12851, EC 4.3.2.2). Catalysed by adenylosuccinate lyase: Adsl.
dZMP => dZDP. dZMP + ATP <=> dZDP + ADP (R12852, EC 2.7.4.8). Catalysed by guanylate kinase: 119829293.
dZDP => dZTP. dZDP + ATP <=> dZTP + ADP (R12853, EC 2.7.4.6). Catalysed by nucleoside-diphosphate kinase: 119829339, nmdyn-D7, awd, nmdyn-D6.
Deoxyguanosine <=> Guanine. Deoxyguanosine + Orthophosphate <=> Guanine + 2-Deoxy-D-ribose 1-phosphate (R01969, EC 2.4.2.1). Catalysed by purine-nucleoside phosphorylase: 119828311.
Guanosine 3'-diphosphate 5'-triphosphate <=> Guanosine 3',5'-bis(diphosphate). Guanosine 3'-diphosphate 5'-triphosphate + H2O <=> Guanosine 3',5'-bis(diphosphate) + Orthophosphate (R03409, EC 3.6.1.11). Catalysed by exopolyphosphatase: pn (119839218).
GTP => 3',5'-Cyclic GMP. GTP <=> 3',5'-Cyclic GMP + Diphosphate (R00434, EC 4.6.1.1, 4.6.1.2). Catalysed by adenylate cyclase: 119829369; guanylate cyclase, other: Gyc32E (119832421), 119834766, Gyc88E (119837826), 119839502; adenylate cyclase 1: rut; adenylate cyclase 2: 119840764; adenylate cyclase 3: Ac3; adenylate cyclase 5: 119835849; adenylate cyclase 8: Adcy8; adenylate cyclase 9: Ac13E; adenylate cyclase 10: DhpD, 119831908; guanylate cyclase soluble subunit alpha: Gycalpha99B (119837489); guanylate cyclase soluble subunit beta: Gycbeta100B (119837491); guanylate cyclase 2F: 119830455; atrial natriuretic peptide receptor 1: Gcy (119828999), 119831832.
3',5'-Cyclic GMP => GMP. 3',5'-Cyclic GMP + H2O <=> GMP (R01234, EC 3.1.4.17, 3.1.4.35). Catalysed by dual 3',5'-cyclic-AMP and -GMP phosphodiesterase 11: Pde11; calcium/calmodulin-dependent 3',5'-cyclic nucleotide phosphodiesterase: Pde1c; retinal rod rhodopsin-sensitive cGMP 3',5'-cyclic phosphodiesterase subunit delta: PrBP (119833606); cGMP-specific 3',5'-cyclic phosphodiesterase, invertebrate: 119837927; cGMP-dependent 3',5'-cyclic phosphodiesterase: 119834443; cAMP and cAMP-inhibited cGMP 3',5'-cyclic phosphodiesterase 10: 119833936, 119835880.
GTP => P1,P4-Bis(5'-guanosyl) tetraphosphate. P1,P4-Bis(5'-guanosyl) tetraphosphate + H2O <=> GTP + GMP (R01232, EC 3.6.1.17). Catalysed by bis(5'-nucleosidyl)-tetraphosphatase: Apf.
IDP <=> ITP. ATP + IDP <=> ADP + ITP (R00722, EC 2.7.4.6). Catalysed by nucleoside-diphosphate kinase: 119829339, nmdyn-D7, awd, nmdyn-D6.
ITP => IMP. ITP + H2O <=> IMP + Diphosphate (R00720, EC 3.6.1.66). Catalysed by XTP/dITP diphosphohydrolase: 119829036.
IDP => IMP. IDP + H2O <=> IMP + Orthophosphate (R00961, EC 3.6.1.6). Catalysed by ectonucleoside triphosphate diphosphohydrolase 5/6: NTPase; soluble calcium-activated nucleotidase 1: 119832552.
ADP-ribose => D-Ribose 5-phosphate. ADP-ribose + H2O <=> AMP + D-Ribose 5-phosphate (R01054, EC 3.6.1.13). Catalysed by ADP-ribose diphosphatase: 119830800, 119830801.
alpha-D-Ribose 1-phosphate <=> D-Ribose 5-phosphate (R01057, EC 5.4.2.2, 5.4.2.7). Catalysed by phosphoglucomutase: Pgm1 (119840107); phosphoglucomutase / phosphopentomutase: Pgm2a (119834560).
P1,P4-Bis(5'-xanthosyl) tetraphosphate => XTP. P1,P4-Bis(5'-xanthosyl) tetraphosphate + H2O <=> XTP + Xanthosine 5'-phosphate (R02805, EC 3.6.1.17). Catalysed by bis(5'-nucleosidyl)-tetraphosphatase: Apf.
XTP => Xanthosine 5'-phosphate. XTP + H2O <=> Xanthosine 5'-phosphate + Diphosphate (R02720, EC 3.6.1.66). Catalysed by XTP/dITP diphosphohydrolase: 119829036.
dIDP <=> dITP. ATP + dIDP <=> ADP + dITP (R03530, EC 2.7.4.6). Catalysed by nucleoside-diphosphate kinase: 119829339, nmdyn-D7, awd, nmdyn-D6.
dITP => 2'-Deoxyinosine 5'-phosphate. dITP + H2O <=> 2'-Deoxyinosine 5'-phosphate + Diphosphate (R03531, EC 3.6.1.66). Catalysed by XTP/dITP diphosphohydrolase: 119829036.
Sulfate => Adenylyl sulfate. ATP + Sulfate <=> Diphosphate + Adenylyl sulfate (R00529, EC 2.7.7.4). Catalysed by 3'-phosphoadenosine 5'-phosphosulfate synthase: Papss (119831063).
Adenylyl sulfate => 3'-Phosphoadenylyl sulfate. ATP + Adenylyl sulfate <=> ADP + 3'-Phosphoadenylyl sulfate (R00509, EC 2.7.1.25). Catalysed by 3'-phosphoadenosine 5'-phosphosulfate synthase: Papss.

[Compounds on the reference map, across all species]
ATP; ADP; CO2; Ammonia; AMP; GDP; Glycine; DNA; GTP; RNA; Glyoxylate; 3'-Phosphoadenylyl sulfate; Adenosine 3',5'-bisphosphate; Sulfate; L-Glutamine; ITP; Urea; IDP; D-Ribose 5-phosphate; 5-Phospho-alpha-D-ribose 1-diphosphate; IMP; dATP; GMP; Adenine; Carbamoyl phosphate; dADP; Oxalate; Adenosine; Adenylyl sulfate; Guanine; Hypoxanthine; dGTP; HCO3-; Inosine; ADP-ribose; Deoxyguanosine; dAMP; dGDP; dGMP; Urate; Xanthine; Guanosine; Allantoate; Deoxyadenosine; 3',5'-Cyclic AMP; (S)-Ureidoglycolate; alpha-D-Ribose 1-phosphate; Xanthosine 5'-phosphate; XTP; Oxalureate; 3',5'-Cyclic GMP; Guanosine 3',5'-bis(diphosphate); P1,P4-Bis(5'-adenosyl)tetraphosphate; P1,P4-Bis(5'-guanosyl) tetraphosphate; dIDP; dITP; 3'-AMP; Oxamate; Xanthosine; (S)-Ureidoglycine; (R)(-)-Allantoin; (S)-Allantoin; 2',3'-Cyclic AMP; N-Formiminoglycine; 5-Phosphoribosylamine; Aminoimidazole ribotide; Adenosine tetraphosphate; Inosine 5'-tetraphosphate; N6-(1,2-Dicarboxyethyl)-AMP; 5'-Phosphoribosylglycinamide; 5-Amino-4-imidazolecarboxyamide; 5'-Phosphoribosyl-N-formylglycinamide; P1,P4-Bis(5'-xanthosyl) tetraphosphate; Guanosine 3'-diphosphate 5'-triphosphate; 2-(Formamido)-N1-(5'-phosphoribosyl)acetamidine; 1-(5'-Phosphoribosyl)-5-amino-4-imidazolecarboxamide; 1-(5'-Phosphoribosyl)-5-formamido-4-imidazolecarboxamide; 1-(5-Phospho-D-ribosyl)-5-amino-4-imidazolecarboxylate; 1-(5'-Phosphoribosyl)-5-amino-4-(N-succinocarboxamide)-imidazole; 5-Aminoimidazole; Deoxyinosine; Urate-3-ribonucleoside; 5-Ureido-4-imidazole carboxylate; 5-Amino-4-imidazole carboxylate; Acetyl adenylate; Guanosine 3'-phosphate; 2',3'-Cyclic GMP; Imidazolone; 2'-Deoxyinosine 5'-phosphate; P1,P3-Bis(5'-adenosyl) triphosphate; 5'-Benzoylphosphoadenosine; 5'-Butyrylphosphoinosine; 5-Hydroxyisourate; 5-Hydroxy-2-oxo-4-ureido-2,5-dihydro-1H-imidazole-5-carboxylate; 5-Carboxyamino-1-(5-phospho-D-ribosyl)imidazole; N6-Succino-2-amino-2'-deoxyadenylate; dZMP; dZDP; dZTP; 8-Hydroxyadenine; 2,8-Dihydroxyadenine

This pathway is Purine metabolism - Zerene cesonia (dogface butterfly).
KEGG pathway zce00230
Class: Metabolism > Nucleotide metabolism

[Modules complete in this genome]
De novo purine biosynthesis, PRPP + glutamine => IMP (M00048)
Adenine ribonucleotide biosynthesis, IMP => ADP,ATP (M00049)
Guanine ribonucleotide biosynthesis, IMP => GDP,GTP (M00050)
Deoxyribonucleotide biosynthesis, ADP/GDP/CDP/UDP => dATP/dGTP/dCTP/dUTP (M00053)
PRPP biosynthesis, ribose-5P => PRPP (M00005)
Purine degradation, xanthine => urea (M00546)
Guanine ribonucleotide degradation, GMP => Urate (M00959)
Adenine ribonucleotide degradation, AMP => Urate (M00958)

[Related pathways]
Pentose phosphate pathway; Arginine biosynthesis; Alanine, aspartate and glutamate metabolism; Glycine, serine and threonine metabolism; Histidine metabolism; Glyoxylate and dicarboxylate metabolism; Thiamine metabolism; Riboflavin metabolism; Folate biosynthesis
